Organism: Gossypium hirsutum
Source: MapMan bin assignment (PLAZA 5.0)

Subgroup 1 (10):
Gohir.D13G207600, Gohir.A05G013000, Gohir.A08G090200, Gohir.A13G201800, Gohir.D08G101200, Gohir.D05G014100, Gohir.D01G169800, Gohir.A01G179000, Gohir.A06G052000, Gohir.D06G050900

MapMan bin: Protein modification > lipidation > Cys-linked S-acylation
Identifier: 18.3.3
Parent bin: Protein modification > lipidation
Child terms with annotated genes: Protein modification > lipidation > Cys-linked S-acylation > protein S-acyltransferase (10)
